Organism: Mus musculus (translated from human by orthology)
Evidence: text mining, prediction, high-throughput screens or automatic expansion of pathway diagrams; not curated as such by hand

Text-mined or predicted regulation:
- Stat1 regulates transcription of [this gene product] [PAZAR, DoRothEA confidence D; PMID 17558387]
- Transcription factors without a cited paper, each regulates transcription of [this gene product]: Cebpa, Ctcf, E2f1, E2f4, Egr1, Ets1, Fos, Foxa1, Gata2, Gata3, Mitf, Prdm14, Tal1, Tfap2c, Tp53 [PAZAR, DoRothEA confidence D]; Esr1 [ARACNe-GTEx, PAZAR, DoRothEA confidence D]; Hnf4a [ENCODE-proximal, HOCOMOCO, JASPAR, PAZAR, DoRothEA confidence C]; Hnf4g [ENCODE-proximal]

Target: Haao
Identifier: Q78JT3
Protein name: 3-hydroxyanthranilate 3,4-dioxygenase